Propanoyl-CoA Degradation (SMP0479176)

Organism: Cedecea davisae DSM 4568
Category: Metabolite Pathway / Metabolic
Propagated by homology from SMP0002069

Proteins:
L-threonine dehydratase

Genes in the diagram:
ilvA, HMPREF0201_02531, HMPREF0201_02241

Compounds and other labels in the diagram:
Adenosine diphosphate; Adenosine triphosphate; Adenosylcobalamin; Carbon dioxide; Hydrogen carbonate; Hydrogen Ion; Phosphate; Propionic acid; Propionyl-CoA; Protein; R-Methylmalonyl-CoA; S-Methylmalonyl-CoA; Succinic acid; Succinyl-CoA

Description:
The degradation of propanoyl-CoA starts with propanoyl-CoA undergoing a decarboxylase reaction by reacting with hydrogen carbonate and ATP resulting in the release of a phosphate, an ADP, a hydrogen ion and an S-methylmalonyl-CoA. This compound in turn reacts through an epimerase reaction resulting in the release of a R-methylmalonyl-CoA. This compound in turn can undergo a reversible reaction through a methylmalonyl-CoA mutase resulting in the release of a succinyl-CoA. This compound can be converted back to R-methylmalonyl-CoA through a methylmalonyl-CoA mutase. Methylmalonyl-CoA can then be converted into propanoyl-CoA through a methylmalonyl CoA decarboxylase . This compound in turn reacts with a succinate through a propionyl-CoA succinate CoA transferase resulting in the release of a propanoate and a succinyl-CoA.